One subsystem of EMBL GEMs Marmoricola aequoreus NRRL B 24464, a genome-scale metabolic model of Marmoricola aequoreus NRRL B 24464: 54 reactions and 36 genes.
The model file names no subsystems; reactions are grouped by the subsystem or pathway that their identifiers have in BiGG, VMH, KEGG or MetaCyc, so a group may be only a fragment of its pathway.

1. D-alanine-D-alanine ligase (reversible), EC 6.3.2.4
   2 D-Alanine + ATP ⇌ ADP + D-Alanyl-D-alanine + H+ + Phosphate  (cytosol)
   Genes: WP_030482461.1

2. UDP-N-acetylmuramoyl-L-alanyl-D-glutamyl-meso-2,6-diaminopimeloyl-D-alanyl-D-alanine synthetase, EC 6.3.2.10
   D-Alanyl-D-alanine + ATP + UDP-N-acetylmuramoyl-L-alanyl-D-gamma-glutamyl-meso-2,6-diaminopimelate → ADP + H+ + Phosphate + UDP-N-acetylmuramoyl-L-alanyl-D-glutamyl-meso-2,6-diaminopimeloyl-D-alanyl-D-alanine  (cytosol)
   Genes: WP_030486039.1

3. Phospho-N-acetylmuramoyl-pentapeptide-transferase (meso-2,6-diaminopimelate), EC 2.7.8.13
   Undecaprenyl phosphate + UDP-N-acetylmuramoyl-L-alanyl-D-glutamyl-meso-2,6-diaminopimeloyl-D-alanyl-D-alanine → Undecaprenyl-diphospho-N-acetylmuramoyl-L-alanyl-D-glutamyl-meso-2,6-diaminopimeloyl-D-alanyl-D-alanine + UMP  (cytosol)
   Genes: WP_030486040.1

4. UDP-N-acetylglucosamine-N-acetylmuramyl-(pentapeptide)pyrophosphoryl-undecaprenol N-acetylglucosamine transferase, EC 2.4.1.227
   UDP-N-acetyl-D-glucosamine + Undecaprenyl-diphospho-N-acetylmuramoyl-L-alanyl-D-glutamyl-meso-2,6-diaminopimeloyl-D-alanyl-D-alanine → H+ + Undecaprenyl-diphospho-N-acetylmuramoyl-(N-acetylglucosamine)-L-ala-D-glu-meso-2,6-diaminopimeloyl-D-ala-D-ala + UDP  (cytosol)
   Genes: WP_030486043.1

5. PBP substrate translocator
   Undecaprenyl-diphospho-N-acetylmuramoyl-(N-acetylglucosamine)-L-ala-D-glu-meso-2,6-diaminopimeloyl-D-ala-D-ala [cytosol] ⇌ Undecaprenyl-diphospho-N-acetylmuramoyl-(N-acetylglucosamine)-L-ala-D-glu-meso-2,6-diaminopimeloyl-D-ala-D-ala [extracellular space]
   Genes: WP_036194655.1

6. Fatty-acid-CoA ligase (decanoate transport via vectoral Co-A coupling)
   ATP [cytosol] + CoA [cytosol] + Decanoate (n-C10:0) [periplasm] + H+ [periplasm] → AMP [cytosol] + Decanoyl-CoA (n-C10:0CoA) [cytosol] + H+ [cytosol] + Diphosphate [cytosol]
   Genes: WP_030482979.1 or WP_030483157.1 or WP_030485382.1 or WP_030485581.1 or WP_036194651.1 or WP_051707248.1

7. Fatty-acid-CoA thioesterase (decanoate), EC 3.1.2.2
   Decanoyl-CoA (n-C10:0CoA) + H2O → CoA + Decanoate (n-C10:0) + H+  (cytosol)
   Genes: WP_030485369.1

8. Acyl-[acyl-carrier-protein] synthetase  (n-C10:0), EC 6.2.1.20
   Acyl carrier protein + ATP + Decanoate (n-C10:0) → AMP + Decanoyl-ACP (n-C10:0ACP) + Diphosphate  (cytosol)
   Genes: WP_051707054.1

9. 3-oxoacyl-[acyl-carrier-protein] synthase (n-C12:0), EC 2.3.1.86
   Decanoyl-ACP (n-C10:0ACP) + H+ + Malonyl-[acyl-carrier protein] → 3-Oxododecanoyl-[acyl-carrier protein] + Acyl carrier protein + CO2  (cytosol)

10. 3-oxoacyl-[acyl-carrier-protein] reductase (n-C12:0), EC 2.3.1.86
   3-Oxododecanoyl-[acyl-carrier protein] + H+ + NADPH ⇌ (R)-3-Hydroxydodecanoyl-[acyl-carrier protein] + NADP+  (cytosol)
   Genes: WP_030484890.1 or WP_036194691.1

11. Acyl-[acyl-carrier-protein] synthetase (n-C14:0), EC 6.2.1.20
   Acyl carrier protein + ATP + Tetradecanoate (n-C14:0) → AMP + Myristoyl-ACP (n-C14:0ACP) + Diphosphate  (cytosol)
   Genes: WP_051707054.1

12. Acyl-[acyl-carrier-protein] synthetase  (n-C14:1), EC 6.2.1.20
   Acyl carrier protein + ATP + Tetradecenoate (n-C14:1) → AMP + Diphosphate + Cis-tetradec-7-enoyl-[acyl-carrier protein] (n-C14:1)  (cytosol)
   Genes: WP_051707054.1

13. Acyl-[acyl-carrier-protein] synthetase  (n-C16:0), EC 6.2.1.20
   Acyl carrier protein + ATP + Hexadecanoate (n-C16:0) → AMP + Palmitoyl-ACP (n-C16:0ACP) + Diphosphate  (cytosol)
   Genes: WP_051707054.1

14. Acyl-[acyl-carrier-protein] synthetase  (n-C16:1)
   Acyl carrier protein + ATP + Hexadecenoate (n-C16:1) → AMP + Cis-hexadec-9-enoyl-[acyl-carrier protein] (n-C16:1) + Diphosphate  (cytosol)
   Genes: WP_051707054.1

15. Acyl-[acyl-carrier-protein] synthetase  (n-C18:1)
   Acyl carrier protein + ATP + Octadecenoate (n-C18:1) → AMP + Cis-octadec-11-enoyl-[acyl-carrier protein] (n-C18:1) + Diphosphate  (cytosol)
   Genes: WP_051707054.1

16. Acyl-[acyl-carrier-protein] synthetase  (n-C18:0), EC 6.2.1.20
   Acyl carrier protein + ATP + Octadecanoate (n-C18:0) → AMP + Octadecanoyl-ACP (n-C18:0ACP) + Diphosphate  (cytosol)
   Genes: WP_051707054.1

17. Acyl-[acyl-carrier-protein] synthetase  (n-C12:0), EC 6.2.1.
   Acyl carrier protein + ATP + Dodecanoate (n-C12:0) → AMP + Dodecanoyl-ACP (n-C12:0ACP) + Diphosphate  (cytosol)
   Genes: WP_051707054.1

18. Acyl-[acyl-carrier-protein] synthetase  (n-C8:0), EC 6.2.1.
   Acyl carrier protein + ATP + Octanoate (n-C8:0) → AMP + Octanoyl-ACP (n-C8:0ACP) + Diphosphate  (cytosol)
   Genes: WP_051707054.1

19. 3-oxoacyl-[acyl-carrier-protein] synthase (n-C10:0), EC 2.3.1.86
   H+ + Malonyl-[acyl-carrier protein] + Octanoyl-ACP (n-C8:0ACP) → 3-Oxodecanoyl-[acyl-carrier protein] + Acyl carrier protein + CO2  (cytosol)

20. 3-oxoacyl-[acyl-carrier-protein] reductase (n-C10:0), EC 2.3.1.86
   3-Oxodecanoyl-[acyl-carrier protein] + H+ + NADPH ⇌ (R)-3-Hydroxydecanoyl-[acyl-carrier protein] + NADP+  (cytosol)
   Genes: WP_030484890.1 or WP_036194691.1

21. Fatty-acid-CoA ligase (dodecanoate transport via vectoral Co-A coupling)
   ATP [cytosol] + CoA [cytosol] + Dodecanoate (n-C12:0) [periplasm] + H+ [periplasm] → AMP [cytosol] + Dodecanoyl-CoA (n-C12:0CoA) [cytosol] + H+ [cytosol] + Diphosphate [cytosol]
   Genes: WP_030482979.1 or WP_030483157.1 or WP_030485382.1 or WP_030485581.1 or WP_036194651.1 or WP_051707248.1

22. Fatty-acid-CoA thioesterase (dodecanoate), EC 3.1.2.2
   Dodecanoyl-CoA (n-C12:0CoA) + H2O → CoA + Dodecanoate (n-C12:0) + H+  (cytosol)
   Genes: WP_030485369.1

23. Fatty-acid-CoA ligase (tetradecanoate transport via vectoral Co-A coupling)
   ATP [cytosol] + CoA [cytosol] + H+ [periplasm] + Tetradecanoate (n-C14:0) [periplasm] → AMP [cytosol] + H+ [cytosol] + Diphosphate [cytosol] + Tetradecanoyl-CoA (n-C14:0CoA) [cytosol]
   Genes: WP_030482979.1 or WP_030483157.1 or WP_030485382.1 or WP_030485581.1 or WP_036194651.1 or WP_051707248.1

24. Fatty-acid-CoA thioesterase (tetradecanoate), EC 3.1.2.2
   H2O + Tetradecanoyl-CoA (n-C14:0CoA) → CoA + H+ + Tetradecanoate (n-C14:0)  (cytosol)
   Genes: WP_030483521.1 or WP_030485369.1

25. Fatty-acid-CoA ligase (tetradecenoate transport via vectoral Co-A coupling)
   ATP [cytosol] + CoA [cytosol] + H+ [periplasm] + Tetradecenoate (n-C14:1) [periplasm] → AMP [cytosol] + H+ [cytosol] + Diphosphate [cytosol] + Tetradecenoyl-CoA (n-C14:1CoA) [cytosol]
   Genes: WP_030482979.1 or WP_030483157.1 or WP_030485382.1 or WP_030485581.1 or WP_036194651.1 or WP_051707248.1

26. Fatty-acid-CoA thioesterase (tetradecenoate)
   H2O + Tetradecenoyl-CoA (n-C14:1CoA) → CoA + H+ + Tetradecenoate (n-C14:1)  (cytosol)
   Genes: WP_030485369.1

27. Fatty-acid-CoA ligase (hexadecanoate transport via vectoral Co-A coupling)
   ATP [cytosol] + CoA [cytosol] + H+ [periplasm] + Hexadecanoate (n-C16:0) [periplasm] → AMP [cytosol] + H+ [cytosol] + Palmitoyl-CoA (n-C16:0CoA) [cytosol] + Diphosphate [cytosol]
   Genes: WP_030482979.1 or WP_030483157.1 or WP_030485382.1 or WP_030485581.1 or WP_036194651.1 or WP_051707248.1

28. Fatty-acid-CoA thioesterase (hexadecanoate), EC 3.1.2.22
   H2O + Palmitoyl-CoA (n-C16:0CoA) → CoA + H+ + Hexadecanoate (n-C16:0)  (cytosol)
   Genes: WP_030483521.1 or WP_030485369.1

29. Fatty-acid-CoA ligase (hexadecenoate transport via vectoral Co-A coupling)
   ATP [cytosol] + CoA [cytosol] + H+ [periplasm] + Hexadecenoate (n-C16:1) [periplasm] → AMP [cytosol] + H+ [cytosol] + Hexadecenoyl-CoA (n-C16:1CoA) [cytosol] + Diphosphate [cytosol]
   Genes: WP_030482979.1 or WP_030483157.1 or WP_030485382.1 or WP_030485581.1 or WP_036194651.1 or WP_051707248.1

30. Fatty-acid-CoA thioesterase (hexadecenoate)
   H2O + Hexadecenoyl-CoA (n-C16:1CoA) → CoA + H+ + Hexadecenoate (n-C16:1)  (cytosol)
   Genes: WP_030483521.1 or WP_030485369.1

31. Fatty-acid-CoA ligase (octadecanoate transport via vectoral Co-A coupling)
   ATP [cytosol] + CoA [cytosol] + H+ [periplasm] + Octadecanoate (n-C18:0) [periplasm] → AMP [cytosol] + H+ [cytosol] + Diphosphate [cytosol] + Stearoyl-CoA (n-C18:0CoA) [cytosol]
   Genes: WP_030482979.1 or WP_030483157.1 or WP_030485382.1 or WP_030485581.1 or WP_036194651.1 or WP_051707248.1

32. Fatty-acid-CoA thioesterase (octadecanoate), EC 3.1.2.2
   H2O + Stearoyl-CoA (n-C18:0CoA) → CoA + H+ + Octadecanoate (n-C18:0)  (cytosol)
   Genes: WP_030485369.1

33. Fatty-acid-CoA ligase (octadecenoate transport via vectoral Co-A coupling)
   ATP [cytosol] + CoA [cytosol] + H+ [periplasm] + Octadecenoate (n-C18:1) [periplasm] → AMP [cytosol] + H+ [cytosol] + Octadecenoyl-CoA (n-C18:1CoA) [cytosol] + Diphosphate [cytosol]
   Genes: WP_030482979.1 or WP_030483157.1 or WP_030485382.1 or WP_030485581.1 or WP_036194651.1 or WP_051707248.1

34. Fatty-acid-CoA thioesterase (octadecenoate)
   H2O + Octadecenoyl-CoA (n-C18:1CoA) → CoA + H+ + Octadecenoate (n-C18:1)  (cytosol)
   Genes: WP_030485369.1

35. Fatty-acid-CoA ligase (hexanoate transport via vectoral Co-A coupling)
   ATP [cytosol] + CoA [cytosol] + H+ [periplasm] + Hexanoate (n-C6:0) [periplasm] → AMP [cytosol] + H+ [cytosol] + Hexanoyl-CoA (n-C6:0CoA) [cytosol] + Diphosphate [cytosol]
   Genes: WP_030482979.1 or WP_030483157.1 or WP_030485382.1 or WP_030485581.1 or WP_036194651.1 or WP_051707248.1

36. Fatty-acid-CoA thioesterase (hexanoate)
   H2O + Hexanoyl-CoA (n-C6:0CoA) → CoA + H+ + Hexanoate (n-C6:0)  (cytosol)
   Genes: WP_030485369.1

37. Fatty-acid-CoA ligase (octanoate transport via vectoral Co-A coupling)
   ATP [cytosol] + CoA [cytosol] + H+ [periplasm] + Octanoate (n-C8:0) [periplasm] → AMP [cytosol] + H+ [cytosol] + Octanoyl-CoA (n-C8:0CoA) [cytosol] + Diphosphate [cytosol]
   Genes: WP_030482979.1 or WP_030483157.1 or WP_030485382.1 or WP_030485581.1 or WP_036194651.1 or WP_051707248.1

38. Fatty-acid-CoA thioesterase (octanoate)
   H2O + Octanoyl-CoA (n-C8:0CoA) → CoA + H+ + Octanoate (n-C8:0)  (cytosol)
   Genes: WP_030485369.1

39. Glucosamine-1-phosphate N-acetyltransferase, EC 2.3.1.157
   Acetyl-CoA + D-Glucosamine 1-phosphate → N-Acetyl-D-glucosamine 1-phosphate + CoA + H+  (cytosol)
   Genes: WP_030482957.1 or WP_030485617.1

40. UDP-N-acetylglucosamine diphosphorylase, EC 2.7.7.23
   N-Acetyl-D-glucosamine 1-phosphate + H+ + UTP → Diphosphate + UDP-N-acetyl-D-glucosamine  (cytosol)
   Genes: WP_030482957.1 or WP_030485617.1

41. UDP-N-acetylglucosamine 1-carboxyvinyltransferase, EC 2.5.1.7
   Phosphoenolpyruvate + UDP-N-acetyl-D-glucosamine → Phosphate + UDP-N-acetyl-3-O-(1-carboxyvinyl)-D-glucosamine  (cytosol)
   Genes: WP_030482681.1 or WP_030484362.1

42. UDP-N-acetylenolpyruvoylglucosamine reductase, EC 1.3.1.98
   H+ + NADPH + UDP-N-acetyl-3-O-(1-carboxyvinyl)-D-glucosamine → NADP+ + UDP-N-acetylmuramate  (cytosol)
   Genes: WP_051706124.1

43. UDP-N-acetylmuramoyl-L-alanine synthetase, EC 6.3.2.8
   L-Alanine + ATP + UDP-N-acetylmuramate → ADP + H+ + Phosphate + UDP-N-acetylmuramoyl-L-alanine  (cytosol)
   Genes: WP_030486044.1

44. UDP-N-acetylmuramoyl-L-alanyl-D-glutamate synthetase, EC 6.3.2.9
   ATP + D-Glutamate + UDP-N-acetylmuramoyl-L-alanine → ADP + H+ + Phosphate + UDP-N-acetylmuramoyl-L-alanyl-D-glutamate  (cytosol)
   Genes: WP_030486041.1

45. UDP-N-acetylmuramoyl-L-alanyl-D-glutamyl-meso-2,6-diaminopimelate synthetase, EC 6.3.2.13
   Meso-2,6-Diaminoheptanedioate + ATP + UDP-N-acetylmuramoyl-L-alanyl-D-glutamate → ADP + H+ + Phosphate + UDP-N-acetylmuramoyl-L-alanyl-D-gamma-glutamyl-meso-2,6-diaminopimelate  (cytosol)
   Genes: WP_030486038.1

46. UTP-glucose-1-phosphate uridylyltransferase (irreversible), EC 2.7.7.9
   D-Glucose 1-phosphate + H+ + UTP → Diphosphate + UDPglucose  (cytosol)
   Genes: WP_030484981.1 or WP_030485523.1

47. UDPglucose 6-dehydrogenase, EC 1.1.1.22
   H2O + 2 NAD+ + UDPglucose → 3 H+ + 2 NADH + UDP-D-glucuronate  (cytosol)
   Genes: WP_030482523.1 or WP_030482960.1

48. Glutamine-fructose-6-phosphate transaminase, EC 2.6.1.16
   D-Fructose 6-phosphate + L-Glutamine → D-Glucosamine 6-phosphate + L-Glutamate  (cytosol)
   Genes: WP_030482930.1 or WP_030482962.1

49. Phosphoglucosamine mutase, EC 5.4.2.10
   D-Glucosamine 1-phosphate ⇌ D-Glucosamine 6-phosphate  (cytosol)

50. Glutamate racemase, EC 5.1.1.3
   D-Glutamate ⇌ L-Glutamate  (cytosol)
   Genes: WP_030484863.1

51. Myo-inositol 1-phosphatase, EC 3.1.3.25
   H2O + 1D-myo-Inositol 1-phosphate → Myo-Inositol + Phosphate  (cytosol)
   Genes: WP_030485773.1 or WP_051706398.1

52. Undecaprenyl-diphosphatase
   H2O + Undecaprenyl diphosphate → H+ + Phosphate + Undecaprenyl phosphate  (cytosol)
   Genes: WP_030484316.1

53. GDP-mannose phyrophosphatase, EC 3.6.1.21
   GDP-D-mannose + H2O → GMP + 2 H+ + D-Mannose 1-phosphate  (cytosol)

54. Mannose-1-phosphate guanylyltransferase (GDP), EC 2.7.7.22
   GDP + H+ + D-Mannose 1-phosphate → GDP-D-mannose + Phosphate  (cytosol)
   Genes: WP_030484796.1 or WP_030484974.1

Subsystem: Cell Envelope Biosynthesis